Pathway: Dorso-ventral axis formation - Vanessa cardui (painted lady)
KEGG pathway vcd04320
Organism: Vanessa cardui (painted lady) (Eukaryotes > Animals > Insects > Lepidoptera)
Genes are placed on KEGG's reference pathway by orthology. The organism may not use every step.
Class: Organismal Systems > Development and regeneration

Interactions and regulation (reference wiring, genes placed by orthology):
- Key: -> activation, -| inhibition, => induced expression, =| repressed expression, --- binding, -+- dissociation, ..> indirect effect, -/- lost interaction, ... state change.
- aos -| Egfr
- Egfr -> drk
- Sos --- drk
- Ras85D --- drk
- Ras85D -> raf
- raf phosphorylates Dsor1
- Dsor1 phosphorylates rl
- rl phosphorylates pnt
- rl -| aop

Genes:
- Egfr (124542861): epidermal growth factor receptor isoform X1 [K04361; EC 2.7.10.1]
- drk (124529709): growth factor receptor-bound protein 2 [K04364]
- Sos (124541839): protein son of sevenless [K03099]
- Ras85D (124534563): GTPase HRas [K07827]
- raf (124538066): raf homolog serine/threonine-protein kinase Raf isoform X1 [K04365; EC 2.7.11.1]
- Dsor1 (124534606): dual specificity mitogen-activated protein kinase kinase dSOR1 [K04368; EC 2.7.12.2]
- rl (124533423): mitogen-activated protein kinase 1 [K04371; EC 2.7.11.24]
- aop (124544104): ets DNA-binding protein pokkuri [K03211]
- pnt (124538182): ETS-like protein pointed isoform X1 [K02678]
- aos (124534570): protein giant-lens [K02104]
- N (124535690): neurogenic locus Notch protein [K02599]
- _Bre3 (124544138): beta-1,4-mannosyltransferase egh [K02359; EC 2.4.1.-]
- Bm_Bre5 (124529701): beta-1,3-galactosyltransferase brn [K02175; EC 2.4.1.62, 2.4.1.-]
- orb2 (124542350): cytoplasmic polyadenylation element-binding protein 2 [K02602]
- orb (124535319): cytoplasmic polyadenylation element-binding protein 1-B [K02602]
- AGO3 (124536944): piwi-like protein Ago3 [K02156]
- aub (124531798): piwi-like protein Siwi [K02156]
- sqd (124535277): RNA-binding protein squid isoform X1 [K03102]
- 124531991: CUGBP Elav-like family member 1 isoform X1 [K02177]
- spir (124530986): protein spire isoform X1 [K02098]
